# Cell wall organisation > Casparian strip formation > regulatory protein (MYB36)

Organism: Beta vulgaris subsp. vulgaris
Source: MapMan bin assignment (MapMan store resource 534)

Genes assigned to this bin (1):
- bv8_198730_khqq

Identifier: 21.10.2
Parent bin: Cell wall organisation > Casparian strip formation
